Pathway: Teichoic acid biosynthesis - Nitrosomonas sp. AL212
KEGG pathway nit00552
Organism: Nitrosomonas sp. AL212 (Prokaryotes > Bacteria > Betaproteobacteria > Nitrosomonas)
Projected from a reference pathway through KEGG orthologs, so not all of it need apply to this organism.
Class: Metabolism > Glycan biosynthesis and metabolism

Teichoic acids (TAs) are a class of cell surface glycopolymers found in the cell wall of Gram-positive bacteria. They are anionic polymers consisting of glycerol phosphate (GroP) or ribitol phosphate (RboP) repeat units linked by phosphodiester bonds. There are two types of teichoic acids: wall teichoic acid (WTA), which is attached to peptidoglycan by a disaccharide linkage unit, and lipoteichoic acid (LTA), which is attached to the plasma membrane by the Glc-DAG anchor. The repat units of both WTA and LTA may further be modified by glycosyl residues and/or D-alanine esters, generating structural variations.

Reactions:
  di-trans,poly-cis-Undecaprenyl diphosphate => di-trans,poly-cis-Undecaprenyl phosphate. di-trans,poly-cis-Undecaprenyl diphosphate + H2O <=> di-trans,poly-cis-Undecaprenyl phosphate + Orthophosphate (R05627, EC 3.6.1.27). Catalysed by undecaprenyl-diphosphatase: NAL212_3187.
  UDP-N-acetyl-D-glucosamine + di-trans,poly-cis-Undecaprenyl phosphate => N-Acetyl-alpha-D-glucosaminyl-diphospho-ditrans,octacis-undecaprenol. UDP-N-acetyl-D-glucosamine + di-trans,poly-cis-Undecaprenyl phosphate <=> N-Acetyl-alpha-D-glucosaminyl-diphospho-ditrans,octacis-undecaprenol + UMP (R12859, EC 2.7.8.33). Catalysed by UDP-GlcNAc:undecaprenyl-phosphate/decaprenyl-phosphate GlcNAc-1-phosphate transferase: NAL212_1701, NAL212_0300.
